Glycolysis in Gluconacetobacter aggeris

Class: Carbohydrate degradation. Proteins placed by automatic annotation (unreviewed entries).

Sub-pathway: D-glyceraldehyde 3-phosphate and glycerone phosphate from D-glucose
Step 2 of 4: glucose-6-phosphate isomerase (EC 5.3.1.9). Genes: tal (HLH36_00830, A0A7W4IQ33)
  alpha-D-glucose 6-phosphate = beta-D-fructose 6-phosphate [RHEA:11816]

Sub-pathway: D-glyceraldehyde 3-phosphate from glycerone phosphate
Step 1 of 1: triose-phosphate isomerase (EC 5.3.1.1). Genes: tpiA (HLH36_09870, A0A7W4NWG4)
  D-glyceraldehyde 3-phosphate = dihydroxyacetone phosphate [RHEA:18585]

Sub-pathway: pyruvate from D-glyceraldehyde 3-phosphate
Step 2 of 5: phosphoglycerate kinase (EC 2.7.2.3). Genes: pgk (HLH36_08855, A0A7W4IT18)
  (2R)-3-phosphoglycerate + ATP = (2R)-3-phospho-glyceroyl phosphate + ADP [RHEA:14801]
Step 3 of 5: phosphoglycerate mutase (2,3-diphosphoglycerate-dependent) (EC 5.4.2.11); phosphoglycerate mutase (2,3-diphosphoglycerate-independent) (EC 5.4.2.12). Genes: gpmI (HLH36_04440, A0A7W4IR93)
  (2R)-2-phosphoglycerate = (2R)-3-phosphoglycerate [RHEA:15901]
Step 4 of 5: phosphopyruvate hydratase (EC 4.2.1.11). Genes: eno (HLH36_09845, A0A7W4ITD9)
  (2R)-2-phosphoglycerate = phosphoenolpyruvate + H2O [RHEA:10164]
Step 5 of 5: pyruvate kinase (EC 2.7.1.40). Genes: pyk (HLH36_02160, A0A7W4NUW2)
  pyruvate + ATP = phosphoenolpyruvate + ADP + H(+) [RHEA:18157]

Not placed at a step:
Other members. Genes: HLH36_13395 (A0A7W4P052)
